# Cytoskeleton organisation > plastid movement > actin filament-bundling factor (THRUMIN)

Organism: Arabidopsis thaliana
Source: MapMan bin assignment (PLAZA 5.0)

Genes assigned to this bin (1):
- AT1G64500 (Glutaredoxin family protein)

Identifier: 20.5.3
Parent bin: Cytoskeleton organisation > plastid movement
